A KEGG organism pathway
Organism: Agrobacterium rubi (Prokaryotes > Bacteria > Alphaproteobacteria > Agrobacterium)
Derived from the reference map by orthology, which does not show that the pathway is active here.

Interactions and regulation (reference wiring, genes placed by orthology)
  G6M88_09855 [cheA]/G6M88_19105 [cheA] activates G6M88_09850 [cheY]/G6M88_09870 [cheY]/G6M88_19110 [cheY] and G6M88_09865 [cheB]/G6M88_19075 [cheB] by phosphorylation.
  G6M88_09865 [cheB]/G6M88_19075 [cheB] activates and inhibits G6M88_02445 [mcp] group (G6M88_02445 [mcp], G6M88_02740 [mcp], G6M88_03160 [mcp], G6M88_03420 [mcp], G6M88_04130 [mcp], G6M88_05640 [mcp], G6M88_06525 [mcp], G6M88_06535 [mcp], G6M88_08875 [mcp], G6M88_09265 [mcp], G6M88_09800 [mcp], G6M88_09840 [mcp], G6M88_10645 [mcp], G6M88_10750 [mcp], G6M88_10850 [mcp], G6M88_11170 [mcp], G6M88_14465 [mcp], G6M88_14625 [mcp], G6M88_15085 [mcp], G6M88_16590 [mcp], G6M88_17580 [mcp], G6M88_17675 [mcp], G6M88_19090 [mcp], G6M88_19095 [mcp], G6M88_21575 [mcp], G6M88_21850 [mcp], G6M88_23025 [mcp], G6M88_23695 [mcp], G6M88_24145 [mcp], G6M88_24990 [mcp], G6M88_25650 [mcp]) by demethylation.
  G6M88_02445 [mcp] group activates the complex of G6M88_02935 [cheW] group (G6M88_02935 [cheW], G6M88_06530 [cheW], G6M88_16585 [cheW], G6M88_19085 [cheW], G6M88_19100 [cheW]) + G6M88_09855 [cheA]/G6M88_19105 [cheA].
  G6M88_09850 [cheY]/G6M88_09870 [cheY]/G6M88_19110 [cheY] acts indirectly on the complex of fliN/G6M88_06740 [fliN] + G6M88_09760 [fliM] + fliG.
  The complex of fliN/G6M88_06740 [fliN] + G6M88_09760 [fliM] + fliG acts indirectly on the complex of motA + G6M88_09950 [motB].
  cheD activates G6M88_02445 [mcp] group.
  G6M88_09860 [cheR] activates and inhibits G6M88_02445 [mcp] group by methylation.
  fliN/G6M88_06740 [fliN] inhibits G6M88_09850 [cheY]/G6M88_09870 [cheY]/G6M88_19110 [cheY] by dephosphorylation.
  D-Ribose activates G6M88_15640 [rbsB] group (G6M88_15640 [rbsB], G6M88_15865 [rbsB], G6M88_15935 [rbsB], G6M88_16275 [rbsB], G6M88_17050 [rbsB], G6M88_17830 [rbsB], G6M88_17920 [rbsB], G6M88_19920 [rbsB], G6M88_21035 [rbsB], G6M88_21100 [rbsB], G6M88_23215 [rbsB], G6M88_23750 [rbsB], G6M88_24655 [rbsB]).
  Dipeptide activates G6M88_21460 [dppA].

Genes
  G6M88_02445: methyl-accepting chemotaxis protein [K03406]
  G6M88_02740: HAMP domain-containing protein [K03406]
  G6M88_03160: HAMP domain-containing protein [K03406]
  G6M88_03420: HAMP domain-containing protein [K03406]
  G6M88_04130: HAMP domain-containing protein [K03406]
  G6M88_05640: HAMP domain-containing protein [K03406]
  G6M88_06525: PAS domain S-box protein [K03406]
  G6M88_06535: PAS domain S-box protein [K03406]
  G6M88_08875: HAMP domain-containing protein [K03406]
  G6M88_09265: HAMP domain-containing protein [K03406]
  G6M88_09800: HAMP domain-containing protein [K03406]
  G6M88_09840: globin-coupled sensor protein [K03406]
  G6M88_10645: HAMP domain-containing protein [K03406]
  G6M88_10750: chemotaxis protein [K03406]
  G6M88_10850: HAMP domain-containing protein [K03406]
  G6M88_11170: HAMP domain-containing protein [K03406]
  G6M88_14465: methyl-accepting chemotaxis protein [K03406]
  G6M88_14625: HAMP domain-containing protein [K03406]
  G6M88_15085: PAS domain S-box protein [K03406]
  G6M88_16590: HAMP domain-containing protein [K03406]
  G6M88_17580: HAMP domain-containing protein [K03406]
  G6M88_17675: PAS domain S-box protein [K03406]
  G6M88_19090: HAMP domain-containing protein [K03406]
  G6M88_19095: HAMP domain-containing protein [K03406]
  G6M88_21575: methyl-accepting chemotaxis protein [K03406]
  G6M88_21850: HAMP domain-containing protein [K03406]
  G6M88_23025: methyl-accepting chemotaxis protein [K03406]
  G6M88_23695: HAMP domain-containing protein [K03406]
  G6M88_24145: HAMP domain-containing protein [K03406]
  G6M88_24990: PAS domain S-box protein [K03406]
  G6M88_25650: HAMP domain-containing protein [K03406]
  G6M88_15640: ABC transporter substrate-binding protein [K10439]
  G6M88_15865: sugar ABC transporter substrate-binding protein [K10439]
  G6M88_15935: ABC transporter substrate-binding protein [K10439]
  G6M88_16275: sugar ABC transporter substrate-binding protein [K10439]
  G6M88_17050: substrate-binding domain-containing protein [K10439]
  G6M88_17830: sugar ABC transporter substrate-binding protein [K10439]
  G6M88_17920: sugar ABC transporter substrate-binding protein [K10439]
  G6M88_19920: ABC transporter substrate-binding protein [K10439]
  G6M88_21035: substrate-binding domain-containing protein [K10439]
  G6M88_21100: ABC transporter substrate-binding protein [K10439]
  G6M88_23215: substrate-binding domain-containing protein [K10439]
  G6M88_23750: sugar ABC transporter substrate-binding protein [K10439]
  G6M88_24655: sugar ABC transporter substrate-binding protein [K10439]
  G6M88_21460: ABC transporter substrate-binding protein [K12368]
  G6M88_09855: chemotaxis protein CheA [K03407; EC 2.7.13.3]
  G6M88_19105: chemotaxis protein CheA [K03407; EC 2.7.13.3]
  G6M88_02935: purine-binding chemotaxis protein CheW [K03408]
  G6M88_06530: purine-binding chemotaxis protein CheW [K03408]
  G6M88_16585: purine-binding chemotaxis protein CheW [K03408]
  G6M88_19085: chemotaxis protein CheW [K03408]
  G6M88_19100: chemotaxis protein CheW [K03408]
  G6M88_09850: response regulator [K03413]
  G6M88_09870: response regulator [K03413]
  G6M88_19110: response regulator [K03413]
  G6M88_09865: chemotaxis response regulator protein-glutamate methylesterase [K03412; EC 3.1.1.61, 3.5.1.44]
  G6M88_19075: chemotaxis response regulator protein-glutamate methylesterase [K03412; EC 3.1.1.61, 3.5.1.44]
  cheD (G6M88_09875): chemoreceptor glutamine deamidase CheD [K03411; EC 3.5.1.44]
  G6M88_09860: protein-glutamate O-methyltransferase [K00575; EC 2.1.1.80]
  fliG (G6M88_09770): flagellar motor switch protein FliG [K02410]
  G6M88_09760: flagellar motor switch protein FliM [K02416]
  G6M88_06740: hypothetical protein [K02417]
  fliN (G6M88_09765): flagellar motor switch protein FliN [K02417]
  motA (G6M88_09755): flagellar motor stator protein MotA [K02556]
  G6M88_09950: MotB family protein [K02557]

This pathway is Bacterial chemotaxis - Agrobacterium rubi.
KEGG pathway arui02030
Class: Cellular Processes > Cell motility
